Glycolysis in Vescimonas fastidiosa MM35

Genome GCF_018326305.1 (Clostridia); 8 of 18 orthologous groups present.

- Pgi, Glucose-6-phosphate isomerase (COG0166; EC 5.3.1.9): KI236_RS09890 (WP_212821598.1, 448 aa)
  alpha-D-glucose 6-phosphate = beta-D-fructose 6-phosphate
- PfkA, 6-phosphofructokinase, ATP- or PPi-dependent (COG0205; EC 2.7.1.11;EC 2.7.1.90): KI236_RS03175 (WP_212819252.1, 412 aa), KI236_RS05160 (WP_212819864.1, 325 aa)
  beta-D-fructose 6-phosphate + ATP = beta-D-fructose 1,6-bisphosphate + ADP + H(+); beta-D-fructose 6-phosphate + diphosphate = beta-D-fructose 1,6-bisphosphate + phosphate + H(+)
- RbsK, 6-phosphofructokinase, ribokinase family (COG0524; EC 2.7.1.11): KI236_RS06390 (WP_212820323.1, 341 aa), KI236_RS06825 (WP_212820458.1, 358 aa)
  beta-D-fructose 6-phosphate + ATP = beta-D-fructose 1,6-bisphosphate + ADP + H(+)
- Fba, Fructose bisphosphate aldolase, class II (COG0191; EC 4.1.2.13): KI236_RS03170 (WP_212819250.1, 312 aa)
  beta-D-fructose 1,6-bisphosphate = D-glyceraldehyde 3-phosphate + dihydroxyacetone phosphate
- TpiA, Triosephosphate isomerase (COG0149; EC 5.3.1.1): KI236_RS06730 (WP_212820434.1, 257 aa)
  D-glyceraldehyde 3-phosphate = dihydroxyacetone phosphate
- GapA, Glyceraldehyde-3-phosphate dehydrogenase (COG0057; EC 1.2.1.12): KI236_RS09750 (WP_212821536.1, 355 aa), KI236_RS10950 (WP_212821823.1, 336 aa)
  D-glyceraldehyde 3-phosphate + phosphate + NAD(+) = (2R)-3-phospho-glyceroyl phosphate + NADH + H(+)
- Pgk, 3-phosphoglycerate kinase (COG0126; EC 2.7.2.3): KI236_RS06735 (WP_212820436.1, 422 aa)
  (2R)-3-phosphoglycerate + ATP = (2R)-3-phospho-glyceroyl phosphate + ADP
- GpmI, Phosphoglycerate mutase, BPG-independent (COG0696; EC 5.4.2.12): KI236_RS06725 (WP_212820432.1, 503 aa)
  (2R)-2-phosphoglycerate = (2R)-3-phosphoglycerate
Not found in this genome: Glk (COG0837), Hxk (COG5026), OxdD (COG2140), Pfk2 (COG4809), Fba1 (COG3588), FbaB (COG1830), GpmA (COG0588), ApgM (COG3635), Eno (COG0148), PykF (COG0469)
